Organism: Vineibacter terrae. Proteins placed by automatic annotation (unreviewed entries).

Sub-pathway: (S)-allantoin from urate
Step 3 of 3: 2-oxo-4-hydroxy-4-carboxy-5-ureidoimidazoline decarboxylase (EC 4.1.1.97). Genes: uraD (FHP25_27370, A0A5C8PFL0)
  5-hydroxy-2-oxo-4-ureido-2,5-dihydro-1H-imidazole-5-carboxylate + H(+) = (S)-allantoin + CO2 [RHEA:26301]

Pathway: urate degradation (purine metabolism) in Vineibacter terrae.
